Organism: Marinimicrobium koreense. Proteins placed by automatic annotation (unreviewed entries).

Sub-pathway: phosphatidylglycerol from CDP-diacylglycerol
Step 2 of 2: phosphatidylglycerophosphatase (EC 3.1.3.27). Genes: EDC38_2608 (A0A3N1NQF9)
  a 1,2-diacyl-sn-glycero-3-phospho-(1'-sn-glycero-3'-phosphate) + H2O = a 1,2-diacyl-sn-glycero-3-phospho-(1'-sn-glycerol) + phosphate [RHEA:33751]

Pathway: phosphatidylglycerol biosynthesis (phospholipid metabolism) in Marinimicrobium koreense.
